Pathway: DNA replication - Dactylosporangium aurantiacum
KEGG pathway daur03030
Organism: Dactylosporangium aurantiacum (Prokaryotes > Bacteria > Actinomycetota > Dactylosporangium)
Projected from a reference pathway through KEGG orthologs, so not all of it need apply to this organism.
Class: Genetic Information Processing > Replication and repair

Genes
- Daura_38265: TerD family protein [K02342; EC 2.7.7.7]
- Daura_43115: DEDD exonuclease domain-containing protein [K02342; EC 2.7.7.7]
- dnaE (Daura_12240): DNA polymerase III subunit alpha [K02337; EC 2.7.7.7]
- Daura_02860: DNA polymerase III subunit delta' [K02341; EC 2.7.7.7]
- holA (Daura_45685): DNA polymerase III subunit delta [K02340; EC 2.7.7.7]
- dnaN (Daura_00010): DNA polymerase III subunit beta [K02338; EC 2.7.7.7]
- Daura_51245: replicative DNA helicase [K02314; EC 5.6.2.3]
- dnaG (Daura_44465): DNA primase [K02316; EC 2.7.7.101]
- ssb (Daura_43535): single-stranded DNA-binding protein [K03111]
- Daura_51270: single-stranded DNA-binding protein [K03111]
- rnhA (Daura_15545): ribonuclease HI [K03469; EC 3.1.26.4]
- Daura_43580: bifunctional RNase H/acid phosphatase [K22316; EC 3.1.26.4, 3.1.3.73]
- Daura_07755: ribonuclease HII [K03470; EC 3.1.26.4]
- Daura_17480: ribonuclease HII [K03470; EC 3.1.26.4]
- polA (Daura_41285): DNA polymerase I [K02335; EC 2.7.7.7]
- ligA (Daura_07180): NAD-dependent DNA ligase LigA [K01972; EC 6.5.1.2]
- ligA (Daura_34305): NAD-dependent DNA ligase LigA [K01972; EC 6.5.1.2]
